L-isoleucine biosynthesis in Methylobacterium durans

Class: Amino-acid biosynthesis. Proteins placed by automatic annotation (unreviewed entries).

Sub-pathway: 2-oxobutanoate from L-threonine
Step 1 of 1: threonine ammonia-lyase (EC 4.3.1.19). Genes: ilvA (DK389_18710, A0A2U8W944)
  L-threonine = 2-oxobutanoate + NH4(+) [RHEA:22108]

Sub-pathway: L-isoleucine from 2-oxobutanoate
Step 1 of 4: acetolactate synthase (EC 2.2.1.6). Genes: DK389_30800 (A0A2U8WD36), DK389_30805 (A0A2U8WD45)
  2 pyruvate + H(+) = (2S)-2-acetolactate + CO2 [RHEA:25249]
Step 2 of 4: ketol-acid reductoisomerase (NADP(+)) (EC 1.1.1.86); ketol-acid reductoisomerase [NAD(P)(+)] (EC 1.1.1.383). Genes: ilvC (DK389_30790, A0A2U8WFN9)
  (2R)-2,3-dihydroxy-3-methylbutanoate + NADP(+) = (2S)-2-acetolactate + NADPH + H(+) [RHEA:22068]
  (2R,3R)-2,3-dihydroxy-3-methylpentanoate + NADP(+) = (S)-2-ethyl-2-hydroxy-3-oxobutanoate + NADPH + H(+) [RHEA:13493]
Step 3 of 4: dihydroxy-acid dehydratase (EC 4.2.1.9). Genes: ilvD (DK389_07410, A0A2U8W429), ilvD (DK389_19880, A0A2U8W8H9)
  (2R,3R)-2,3-dihydroxy-3-methylpentanoate = (S)-3-methyl-2-oxopentanoate + H2O [RHEA:27694]
  (2R)-2,3-dihydroxy-3-methylbutanoate = 3-methyl-2-oxobutanoate + H2O [RHEA:24809]
Step 4 of 4: branched-chain-amino-acid transaminase (EC 2.6.1.42). Genes: ilvE (DK389_07295, A0A2U8W2S1)
  L-leucine + 2-oxoglutarate = 4-methyl-2-oxopentanoate + L-glutamate [RHEA:18321]
  L-isoleucine + 2-oxoglutarate = (S)-3-methyl-2-oxopentanoate + L-glutamate [RHEA:24801]
  L-valine + 2-oxoglutarate = 3-methyl-2-oxobutanoate + L-glutamate [RHEA:24813]
